# Sulfur metabolism - Lancefieldella parvula
KEGG pathway apv00920
Organism: Lancefieldella parvula (Prokaryotes > Bacteria > Actinomycetota > Lancefieldella)
Genes are placed on KEGG's reference pathway by orthology. The organism may not use every step.
Class: Metabolism > Energy metabolism

Reactions
- 3'-Phosphoadenylyl sulfate => Adenylyl sulfate. 3'-Phosphoadenylyl sulfate + H2O <=> Adenylyl sulfate + Orthophosphate (R00508, EC 3.1.3.7). Catalysed by bifunctional oligoribonuclease and PAP phosphatase NrnA: Apar_0828.
- L-Homoserine => O-Succinyl-L-homoserine. Succinyl-CoA + L-Homoserine <=> CoA + O-Succinyl-L-homoserine (R01777, EC 2.3.1.46). Catalysed by homoserine O-succinyltransferase/O-acetyltransferase: Apar_0075.
